A KEGG organism pathway
Organism: Microbacterium horticulturae (Prokaryotes > Bacteria > Actinomycetota > Microbacterium)
Genes are placed on KEGG's reference pathway by orthology. The organism may not use every step.
Only part of this genome's gene assignments is listed here.

[Genes]
- eno (PU630_08020): enolase 1/2/3 [K01689; EC 4.2.1.11]
- eno (PU630_10115): enolase 1/2/3 [K01689; EC 4.2.1.11]
- rho (PU630_11135): transcription termination factor Rho [K03628]
- recQ (PU630_00780): ATP-dependent DNA helicase RecQ [K03654; EC 5.6.2.4]
- dnaK (PU630_15225): molecular chaperone DnaK [K04043]
- groL (PU630_04685): chaperonin GroEL [K04077; EC 5.6.1.7]
- PU630_07185: Rne/Rng family ribonuclease [K08300; EC 3.1.26.12]

This pathway is RNA degradation - Microbacterium horticulturae.
KEGG pathway mhot03018
Class: Genetic Information Processing > Folding, sorting and degradation

The correct processing, quality control and turnover of cellular RNA molecules are critical to many aspects in the expression of genetic information. In eukaryotes, two major pathways of mRNA decay exist and both pathways are initiated by poly(A) shortening of the mRNA. In the 5' to 3' pathway, this is followed by decapping which then permits the 5' to 3' exonucleolytic degradation of transcripts. In the 3' to 5' pathway, the exosome, a large multisubunit complex, plays a key role. The exosome exists in archaeal cells, too. In bacteria, endoribonuclease E, a key enzyme involved in RNA decay and processing, organizes a protein complex called degradosome. RNase E or R interacts with the phosphate-dependent exoribonuclease polynucleotide phosphorylase, DEAD-box helicases, and additional factors in the RNA-degrading complex.
